A KEGG organism pathway
Organism: Acidipropionibacterium jensenii (Prokaryotes > Bacteria > Actinomycetota > Acidipropionibacterium)
The steps and any description are KEGG's general ones. This genome's genes are matched to them by orthology.
Only part of this genome's gene assignments is listed here.

## Genes
* C0Z10_04295: NAD-dependent DNA ligase LigA [K01972; EC 6.5.1.2]
* dnaB (C0Z10_11795): replicative DNA helicase [K02314; EC 5.6.2.3]
* C0Z10_07480: DNA primase [K02316; EC 2.7.7.101]
* C0Z10_08385: DNA polymerase I [K02335; EC 2.7.7.7]
* C0Z10_06770: DNA polymerase III subunit alpha [K02337; EC 2.7.7.7]
* C0Z10_00020: DNA polymerase III subunit beta [K02338; EC 2.7.7.7]
* C0Z10_07995: DNA polymerase III subunit delta [K02340; EC 2.7.7.7]
* C0Z10_01720: DNA polymerase III subunit delta' [K02341; EC 2.7.7.7]
* C0Z10_01515: DNA polymerase III subunit epsilon [K02342; EC 2.7.7.7]
* C0Z10_08690: endonuclease [K02342; EC 2.7.7.7]
* C0Z10_12450: DNA polymerase III subunit epsilon [K02342; EC 2.7.7.7]
* C0Z10_11160: DNA polymerase III subunit gamma and tau [K02343; EC 2.7.7.7]
* C0Z10_04195: single-stranded DNA-binding protein [K03111]
* C0Z10_12065: single-stranded DNA-binding protein [K03111]
* C0Z10_12805: single-stranded DNA-binding protein [K03111]
* C0Z10_03665: DUF4440 domain-containing protein [K03469; EC 3.1.26.4]
* C0Z10_04945: ribonuclease HII [K03470; EC 3.1.26.4]

The pathway described above: DNA replication - Acidipropionibacterium jensenii
KEGG pathway aji03030
Class: Genetic Information Processing > Replication and repair

A complex network of interacting proteins and enzymes is required for DNA replication. Generally, DNA replication follows a multistep enzymatic pathway. At the DNA replication fork, a DNA helicase (DnaB or MCM complex) precedes the DNA synthetic machinery and unwinds the duplex parental DNA in cooperation with the SSB or RPA. On the leading strand, replication occurs continuously in a 5 to 3 direction, whereas on the lagging strand, DNA replication occurs discontinuously by synthesis and joining of short Okazaki fragments. In prokaryotes, the leading strand replication apparatus consists of a DNA polymerase (pol III core), a sliding clamp (beta), and a clamp loader (gamma delta complex). The DNA primase (DnaG) is needed to form RNA primers. Normally, during replication of the lagging-strand DNA template, an RNA primer is removed either by an RNase H or by the 5 to 3 exonuclease activity of DNA pol I, and the DNA ligase joins the Okazaki fragments. In eukaryotes, three DNA polymerases (alpha, delta, and epsilon) have been identified. DNA primase forms a permanent complex with DNA polymerase alpha. PCNA and RFC function as a clamp and a clamp loader. FEN 1 and RNase H1 remove the RNA from the Okazaki fragments and DNA ligase I joins the DNA.
